EMBL GEMs Chryseobacterium indologenes CI 885: Transport, Outer Membrane
Organism: Chryseobacterium indologenes CI 885
23 reactions and 8 genes.
The model file names no subsystems; reactions are grouped by the subsystem or pathway that their identifiers have in BiGG, VMH, KEGG or MetaCyc, so a group may be only a fragment of its pathway.

reaction | equation | compartment | EC | gene rule | PMID
14GLUCANtexi: 1,4-alpha-D-glucan transport via diffusion (extracellular to periplasm) irreversible | 1,4-alpha-D-glucan [extracellular space] => 1,4-alpha-D-glucan [periplasm] | several | 2.4.1.161 | - | -
2DHGLCNtex: Ketogluconate transport via diffusion  extracellular to periplasm | 2-Dehydro-D-gluconate [extracellular space] <=> 2-Dehydro-D-gluconate [periplasm] | several | - | - | -
3OXOADPt_ex: 3OXOADPt LPAREN ex RPAREN | 3-Oxoadipate [extracellular space] <=> 3-Oxoadipate [periplasm] | several | - | - | -
4HBZtex: 4-Hydroxybenzoate transport (extracellular) | 4-Hydroxybenzoate [extracellular space] <=> 4-Hydroxybenzoate [periplasm] | several | - | WP_062696902.1 | -
ARBTNtex: Aerobactin secretion (to extracellular) | Aerobactin minus Fe3 [periplasm] + H+ [periplasm] => H+ [cytosol] + Aerobactin minus Fe3 [extracellular space] | several | - | - | -
ARBTNtonex: Aerobactin transport via ton system (extracellular) | Aerobactin [extracellular space] + H+ [periplasm] => H+ [cytosol] + Aerobactin [periplasm] | several | - | - | -
ASO4tex: Arsenate transporter (extracellular to periplasm) | Arsenate [extracellular space] <=> Arsenate [periplasm] | several | - | WP_062696902.1 | -
BZtex: Benzoate transport via diffusion (extracellular to periplasm) | Benzoate [extracellular space] <=> Benzoate [periplasm] | several | - | WP_062696902.1 | -
DADNtex: Deoxyadenosine transport via diffusion (extracellular to periplasm) | Deoxyadenosine [extracellular space] <=> Deoxyadenosine [periplasm] | several | - | - | -
DCYTtex: Deoxycytidine transport via diffusion (extracellular to periplasm) | Deoxycytidine [extracellular space] <=> Deoxycytidine [periplasm] | several | - | - | -
DURItex: Deoxyuridine transport via diffusion (extracellular to periplasm) | Deoxyuridine [extracellular space] <=> Deoxyuridine [periplasm] | several | - | - | -
FEENTERtonex: Fe-enterobactin transport via ton system (extracellular) | Fe-enterobactin [extracellular space] + H+ [periplasm] => H+ [cytosol] + Fe-enterobactin [periplasm] | several | - | - | -
GUAtex: Guanine transport via diffusion (extracellular to periplasm) | Guanine [extracellular space] <=> Guanine [periplasm] | several | - | WP_062696902.1 | -
HPAtex: 4-hydroxyphenylacetate transport via diffusion (extracellular to periplasm) | 4-Hydroxyphenylacetate [extracellular space] <=> 4-Hydroxyphenylacetate [periplasm] | several | - | WP_062697696.1 | -
IBTtex: Isobutyrate transport via diffusion (extracellular to periplasm) | Isobutyrate [extracellular space] <=> Isobutyrate [periplasm] | several | - | WP_062696902.1 | -
K2L4Atex: KDO(2)-lipid IV A transport via vector (periplasm to extracellular) | KDO(2)-lipid IV(A) [periplasm] => KDO(2)-lipid IV(A) [extracellular space] | several | - | - | -
OXFOtex: Oxalate:Formate antiporter (extracellular to periplasm) | Oxalate [extracellular space] <=> Oxalate [periplasm] | several | - | WP_062696902.1 | -
PHEMEtiex: Protoheme transport irreversible out via diffusion (periplasm to extracellular) | Protoheme [periplasm] => Protoheme [extracellular space] | several | - | - | -
TOLtex: Toluene  outer membrane porin transport | Toluene [extracellular space] <=> Toluene [periplasm] | several | - | WP_062696902.1 | -
NOVBCNtex: Novobiocin transport via diffusion (extracellular to periplasm) | Novobiocin [extracellular space] <=> Novobiocin [periplasm] | several | - | none (spontaneous) | -
NOVBCNtpp: Novobiocin transport via TolC system | H+ [periplasm] + Novobiocin [periplasm] => H+ [cytosol] + Novobiocin [extracellular space] | several | - | (WP_062696483.1 and WP_062697768.1 and WP_062700185.1) or (WP_062696483.1 and WP_062699314.1 and WP_062700185.1) or (WP_062697105.1 and WP_062697768.1 and WP_062700185.1) or (WP_062697768.1 and WP_062697770.1 and WP_062700185.1) | -
RFAMPtex: Rifampin transport via diffusion (extracellular to periplasm) | Rifampin [extracellular space] <=> Rifampin [periplasm] | several | - | none (spontaneous) | -
RFAMPtpp: Rifampin transport via TolC system | H+ [periplasm] + Rifampin [periplasm] => H+ [cytosol] + Rifampin [extracellular space] | several | - | (WP_062696483.1 and WP_062697768.1 and WP_062700185.1) or (WP_062696483.1 and WP_062699314.1 and WP_062700185.1) or (WP_062697105.1 and WP_062697768.1 and WP_062700185.1) or (WP_062697768.1 and WP_062697770.1 and WP_062700185.1) | -